A KEGG organism pathway
Organism: Haloarcula marismortui ATCC 33800 (Prokaryotes > Archaea > Methanobacteriota > Haloarcula)
Genes are placed on KEGG's reference pathway by orthology. The organism may not use every step.

Reactions
Methylphosphonate => alpha-D-Ribose 1-methylphosphonate 5-triphosphate. ATP + Methylphosphonate <=> alpha-D-Ribose 1-methylphosphonate 5-triphosphate + Adenine (R10185, EC 2.7.8.37). Catalysed by alpha-D-ribose 1-methylphosphonate 5-triphosphate synthase subunit PhnL: KDQ40_21960; alpha-D-ribose 1-methylphosphonate 5-triphosphate synthase subunit PhnI: KDQ40_21975; alpha-D-ribose 1-methylphosphonate 5-triphosphate synthase subunit PhnH: phnH (KDQ40_21980); alpha-D-ribose 1-methylphosphonate 5-triphosphate synthase subunit PhnG: phnG (KDQ40_21985).
alpha-D-Ribose 1-methylphosphonate 5-triphosphate => alpha-D-Ribose 1-methylphosphonate 5-phosphate. alpha-D-Ribose 1-methylphosphonate 5-triphosphate + H2O <=> alpha-D-Ribose 1-methylphosphonate 5-phosphate + Diphosphate (R10186, EC 3.6.1.63). Catalysed by alpha-D-ribose 1-methylphosphonate 5-triphosphate diphosphatase: KDQ40_20295, KDQ40_21955.
alpha-D-Ribose 1-methylphosphonate 5-phosphate => Methane + alpha-D-Ribose 1,2-cyclic phosphate 5-phosphate. alpha-D-Ribose 1-methylphosphonate 5-phosphate + S-Adenosyl-L-methionine + Reduced acceptor <=> alpha-D-Ribose 1,2-cyclic phosphate 5-phosphate + Methane + L-Methionine + 5'-Deoxyadenosine + Acceptor (R10204, EC 4.7.1.1). Catalysed by alpha-D-ribose 1-methylphosphonate 5-phosphate C-P lyase: KDQ40_21970.
alpha-D-Ribose 1,2-cyclic phosphate 5-phosphate => D-Ribose 1,5-bisphosphate. alpha-D-Ribose 1,2-cyclic phosphate 5-phosphate + H2O <=> D-Ribose 1,5-bisphosphate (R10205, EC 3.1.4.55). Catalysed by phosphoribosyl 1,2-cyclic phosphate phosphodiesterase: KDQ40_12805.

Name of this pathway: Phosphonate and phosphinate metabolism - Haloarcula marismortui ATCC 33800
KEGG pathway hsin00440
Class: Metabolism > Metabolism of other amino acids
